Organism: Pseudonaja textilis. Proteins placed by automatic annotation (unreviewed entries).

Sub-pathway: D-glucuronate from myo-inositol
Step 1 of 1: inositol oxygenase (EC 1.13.99.1). Genes: MIOX (A0A670ZCF1)
  myo-inositol + O2 = D-glucuronate + H2O + H(+) [RHEA:23696]

Pathway: myo-inositol degradation into D-glucuronate (polyol metabolism) in Pseudonaja textilis.
